Coenzyme A biosynthesis in Maribacter litoralis

Class: Cofactor biosynthesis. Proteins placed by automatic annotation (unreviewed entries).

Sub-pathway: CoA from (R)-pantothenate
Step 1 of 5: pantothenate kinase (EC 2.7.1.33). Genes: coaX (MARI151_20203, A0A653PDD9)
  (R)-pantothenate + ATP = (R)-4'-phosphopantothenate + ADP + H(+) [RHEA:16373]
Step 3 of 5: phosphopantothenoylcysteine decarboxylase (EC 4.1.1.36); phosphopantothenate--cysteine ligase (CTP) (EC 6.3.2.5). Genes: undec1A (MARI151_60661, A0A653XPZ7)
  N-[(R)-4-phosphopantothenoyl]-L-cysteine + H(+) = (R)-4'-phosphopantetheine + CO2 [RHEA:16793]
  (R)-4'-phosphopantothenate + L-cysteine + CTP = N-[(R)-4-phosphopantothenoyl]-L-cysteine + CMP + diphosphate + H(+) [RHEA:19397]
Step 4 of 5: pantetheine-phosphate adenylyltransferase (EC 2.7.7.3). Genes: coaD (MARI151_10515, A0A653N0M9)
  (R)-4'-phosphopantetheine + ATP + H(+) = 3'-dephospho-CoA + diphosphate [RHEA:19801]
Step 5 of 5: dephospho-CoA kinase (EC 2.7.1.24). Genes: coaE (MARI151_60655, A0A653XPF9)
  3'-dephospho-CoA + ATP = ADP + CoA + H(+) [RHEA:18245]
